alpha-Linolenic acid metabolism - Echinicola soli
KEGG pathway echi00592
Organism: Echinicola soli (Prokaryotes > Bacteria > Bacteroidota > Echinicola)
The steps and any description are KEGG's general ones. This genome's genes are matched to them by orthology.
Only part of this genome's gene assignments is listed here.
Class: Metabolism > Lipid metabolism

Reactions:
3-Oxo-OPC8-CoA => OPC6-CoA. OPC6-CoA + Acetyl-CoA <=> CoA + 3-Oxo-OPC8-CoA (R07891, EC 2.3.1.16). Catalysed by acetyl-CoA acyltransferase: FKX85_05175.
3-Oxo-OPC6-CoA => OPC4-CoA. OPC4-CoA + Acetyl-CoA <=> CoA + 3-Oxo-OPC6-CoA (R07895, EC 2.3.1.16). Catalysed by acetyl-CoA acyltransferase: FKX85_05175.
3-Oxo-OPC4-CoA => (+)-7-Isojasmonic acid CoA. (+)-7-Isojasmonic acid CoA + Acetyl-CoA <=> CoA + 3-Oxo-OPC4-CoA (R07899, EC 2.3.1.16). Catalysed by acetyl-CoA acyltransferase: FKX85_05175.
